# Galactose metabolism - Stappia indica
KEGG pathway siw00052
Organism: Stappia indica (Prokaryotes > Bacteria > Alphaproteobacteria > Stappia)
The steps and any description are KEGG's general ones. This genome's genes are matched to them by orthology.
Class: Metabolism > Carbohydrate metabolism

[Galactonate degradation, De Ley-Doudoroff pathway, galactonate => glycerate-3P (module M00552, complete in this genome)]
1) D-Galactonate => 2-Dehydro-3-deoxy-D-galactonate. D-Galactonate <=> 2-Dehydro-3-deoxy-D-galactonate + H2O (R03033, EC 4.2.1.6). Catalysed by galactonate dehydratase: GH266_09465.
2) 2-Dehydro-3-deoxy-D-galactonate => 2-Dehydro-3-deoxy-6-phospho-D-galactonate. ATP + 2-Dehydro-3-deoxy-D-galactonate <=> ADP + 2-Dehydro-3-deoxy-6-phospho-D-galactonate (R03387, EC 2.7.1.58). Catalysed by 2-dehydro-3-deoxygalactonokinase: GH266_19830.
3) 2-Dehydro-3-deoxy-6-phospho-D-galactonate => D-Glyceraldehyde 3-phosphate. 2-Dehydro-3-deoxy-6-phospho-D-galactonate <=> Pyruvate + D-Glyceraldehyde 3-phosphate (R01064, EC 4.1.2.21). Catalysed by 2-dehydro-3-deoxyphosphogalactonate aldolase: GH266_19825.
4) D-Glyceraldehyde 3-phosphate => 3-Phospho-D-glyceroyl phosphate. D-Glyceraldehyde 3-phosphate + Orthophosphate + NAD+ <=> 3-Phospho-D-glyceroyl phosphate + NADH + H+ (R01061, EC 1.2.1.12). Catalysed by glyceraldehyde 3-phosphate dehydrogenase (phosphorylating): gap (GH266_10130).
5) 3-Phospho-D-glyceroyl phosphate => 3-Phospho-D-glycerate. ATP + 3-Phospho-D-glycerate <=> ADP + 3-Phospho-D-glyceroyl phosphate (R01512, EC 2.7.2.3). Catalysed by phosphoglycerate kinase: pgk (GH266_10135).

[Galactose degradation, Leloir pathway, galactose => alpha-D-glucose-1P (module M00632, partly present)]
1) D-Galactose <=> alpha-D-Galactose (R10619, EC 5.1.3.3). Catalysed by aldose 1-epimerase: GH266_16950.
2) alpha-D-Galactose => alpha-D-Galactose 1-phosphate. Reaction R01092. No gene is listed for this step.
3) alpha-D-Galactose 1-phosphate + UDP-glucose <=> UDP-alpha-D-galactose + D-Glucose 1-phosphate. Reaction R00955. No gene is listed for this step.
4) UDP-alpha-D-galactose <=> UDP-glucose. UDP-glucose <=> UDP-alpha-D-galactose (R00291, EC 5.1.3.2). Catalysed by UDP-glucose 4-epimerase: galE (GH266_22290), galE (GH266_22415), GH266_19865.

[Further reactions]
Galactitol => D-Tagatose. Galactitol + NAD+ <=> D-Tagatose + NADH + H+ (R02928, EC 1.1.1.16). Catalysed by galactitol 2-dehydrogenase / sorbitol dehydrogenase: GH266_22880.
alpha-D-Glucose <=> alpha-D-Glucose 6-phosphate. ATP + alpha-D-Glucose <=> ADP + alpha-D-Glucose 6-phosphate (R01786, EC 2.7.1.2). Catalysed by glucokinase: glk (GH266_16850).
D-Glucose 1-phosphate <=> UDP-glucose. UTP + D-Glucose 1-phosphate <=> Diphosphate + UDP-glucose (R00289, EC 2.7.7.9). Catalysed by UTP--glucose-1-phosphate uridylyltransferase: galU (GH266_00805).
D-Glucose 1-phosphate <=> alpha-D-Glucose 6-phosphate (R00959, EC 5.4.2.2). Catalysed by phosphomannomutase / phosphoglucomutase: GH266_22520.

[Compounds on the reference map, across all species]
UDP-glucose; D-Glucose; UDP-alpha-D-galactose; D-Fructose 6-phosphate; Sucrose; D-Fructose; D-Glucose 1-phosphate; Glycerone phosphate; Glycerol; D-Glyceraldehyde 3-phosphate; D-Galactose; myo-Inositol; D-Mannose; Lactose; alpha-D-Glucose; alpha-D-Galactose 1-phosphate; Raffinose; D-Glyceraldehyde; alpha-D-Glucose 6-phosphate; D-Sorbitol; D-Tagatose; D-Galactonate; alpha-D-Galactose; D-Tagatose 6-phosphate; D-Galactose 6-phosphate; N-Acetyl-D-galactosamine; 2-Dehydro-3-deoxy-D-galactonate; alpha-D-Galactosyl-(1->3)-1D-myo-inositol; 2-Dehydro-3-deoxy-6-phospho-D-galactonate; Stachyose; Galactitol; D-Galactosamine; D-Galactono-1,5-lactone; D-Galactono-1,4-lactone; UDP-alpha-D-galactofuranose; D-Tagatose 1,6-bisphosphate; Lactose 6'-phosphate; Melibiitol; Epimelibiose; 3-beta-D-Galactosyl-sn-glycerol; Melibiose; D-Gal alpha 1->6D-Gal alpha 1->6D-Glucose; Galactan; Galactitol 1-phosphate; N-Acetyl-D-galactosamine 6-phosphate; D-Galactosamine 6-phosphate

[Modules complete in this genome]
Galactonate degradation, De Ley-Doudoroff pathway, galactonate => glycerate-3P (M00552)

[Related pathways]
Glycolysis / Gluconeogenesis; Pentose phosphate pathway; Pentose and glucuronate interconversions; Fructose and mannose metabolism; Amino sugar and nucleotide sugar metabolism
